mRNA surveillance pathway - Peromyscus maniculatus bairdii (prairie deer mouse)
KEGG pathway pmav03015
Organism: Peromyscus maniculatus bairdii (prairie deer mouse) (Eukaryotes > Animals > Mammals > Rodents)
Projected from a reference pathway through KEGG orthologs, so not all of it need apply to this organism.
Only part of this genome's gene assignments is listed here.
Class: Genetic Information Processing > Translation

[Interactions and regulation (reference wiring, genes placed by orthology)]
Ncbp1 binds Upf1.
Nudt21 binds Cpsf6/Cpsf7.
Clp1 binds Pcf11.
The complex of Fip1l1 + Cpsf3 + Cpsf2 + Cpsf4 binds the complex of Wdr33 + Wdr82 + Ppp1ca/Ppp1cc/Ppp1cb + Ssu72.
Nxf1 binds Nxt2/Nxt1.
Sympk binds the complex of Cstf1 + Cstf2/Cstf2t/102903043 [CSTF2] + Cstf3.
Dazap1/Msi2 binds Pabpc4l group (Pabpc4l, Pabpc4, Pabpc1, Pabpc1l, Pabpc5, Pabpc1l2b, 102926290 [PABPC]).
Etf1 binds the complex of Upf1 + Upf2 + Upf3a/Upf3b.
The complex of Upf1 + Upf2 + Upf3a/Upf3b binds Gspt1/102912247 [ERF3].
Gspt1/102912247 [ERF3] binds Pabpc4l group.
Smg1 binds Ppp2cb group (Ppp2cb, Ppp2ca, Ppp2r1b, Ppp2r2c, Ppp2r2d, Ppp2r2a, Ppp2r2b, Ppp2r3a, Ppp2r3c, Ppp2r5a, Ppp2r5d, Ppp2r5c, Ppp2r5b, Ppp2r5e) and Smg7.
Smg1 activates Upf1 by phosphorylation and binding.
Smg7 binds Smg5 and Upf1.
Smg5 binds Upf1.
Ppp2cb group binds Smg5 and Smg6.
Smg6 binds Upf1.

[Genes]
Rnmt (102912065): mRNA (guanine-N7-)-methyltransferase [K00565; EC 2.1.1.56]
Etf1 (102922361): peptide chain release factor subunit 1 [K03265]
102912247: peptide chain release factor subunit 3 [K03267]
Gspt1 (102923099): peptide chain release factor subunit 3 [K03267]
Ppp2r1b (102903362): (RefSeq) serine\/threonine-protein phosphatase 2A 65 kDa regulatory subunit A beta isoform isoform X2 [K03456]
Ppp2r2c (102904150): (RefSeq) protein phosphatase 2, regulatory subunit B, gamma isoform X1 [K04354]
Ppp2r2d (102910899): (RefSeq) serine\/threonine-protein phosphatase 2A 55 kDa regulatory subunit B delta isoform isoform X1 [K04354]
Ppp2r2a (102918337): (RefSeq) serine\/threonine-protein phosphatase 2A 55 kDa regulatory subunit B alpha isoform [K04354]
Ppp2r2b (102924620): (RefSeq) serine\/threonine-protein phosphatase 2A 55 kDa regulatory subunit B beta isoform isoform X7 [K04354]
Ppp2cb (102913365): (RefSeq) serine\/threonine-protein phosphatase 2A catalytic subunit beta isoform [K04382; EC 3.1.3.16]
Ppp2ca (121820861): (RefSeq) serine\/threonine-protein phosphatase 2A catalytic subunit alpha isoform [K04382; EC 3.1.3.16]
Sympk (102914181): symplekin [K06100]
Ppp1ca (102911705): serine/threonine-protein phosphatase PP1 catalytic subunit [K06269; EC 3.1.3.16]
Ppp1cc (102920877): serine/threonine-protein phosphatase PP1 catalytic subunit [K06269; EC 3.1.3.16]
Ppp1cb (102922618): serine/threonine-protein phosphatase PP1 catalytic subunit [K06269; EC 3.1.3.16]
Smg1 (102913215): (RefSeq) serine\/threonine-protein kinase SMG1 isoform X1 [K08873; EC 2.7.11.1]
Smg6 (102902886): protein SMG6 [K11124; EC 3.1.-.-]
Smg5 (102905241): protein SMG5 [K11125]
Ppp2r3a (102926987): (RefSeq) serine\/threonine-protein phosphatase 2A regulatory subunit B'' subunit alpha isoform X2 [K11583]
Ppp2r3c (102928623): (RefSeq) serine\/threonine-protein phosphatase 2A regulatory subunit B'' subunit gamma [K11583]
Ppp2r5a (102910615): (RefSeq) serine\/threonine-protein phosphatase 2A 56 kDa regulatory subunit alpha isoform isoform X1 [K11584]
Ppp2r5d (102912392): (RefSeq) serine\/threonine-protein phosphatase 2A 56 kDa regulatory subunit delta isoform isoform X2 [K11584]
Ppp2r5c (102918830): (RefSeq) serine\/threonine-protein phosphatase 2A 56 kDa regulatory subunit gamma isoform isoform X7 [K11584]
Ppp2r5b (102925586): (RefSeq) serine\/threonine-protein phosphatase 2A 56 kDa regulatory subunit beta isoform [K11584]
Ppp2r5e (102926882): (RefSeq) serine\/threonine-protein phosphatase 2A 56 kDa regulatory subunit epsilon isoform isoform X1 [K11584]
Ddx39b (102917309): ATP-dependent RNA helicase UAP56/SUB2 [K12812; EC 5.6.2.7]
Acin1 (102923347): apoptotic chromatin condensation inducer in the nucleus [K12875]
Rbm8a (102908883): RNA-binding protein 8A [K12876]
Magoh (102910011): protein mago nashi [K12877]
102920694: protein mago nashi [K12877]
Alyref (102903444): THO complex subunit 4 [K12881]
Ncbp1 (102922127): nuclear cap-binding protein subunit 1 [K12882]
Eif4a3 (102913122): ATP-dependent RNA helicase [K13025; EC 5.6.2.7]
Fus (102925350): RNA-binding protein FUS [K13098]
Pnn (102921669): pinin [K13114]
Pabpc4l (102902996): polyadenylate-binding protein [K13126]
Pabpc4 (102908392): polyadenylate-binding protein [K13126]
Pabpc1 (102909196): polyadenylate-binding protein [K13126]
Pabpc1l (102921998): polyadenylate-binding protein [K13126]
Pabpc5 (102923749): polyadenylate-binding protein [K13126]
102926290: polyadenylate-binding protein [K13126]
Pabpc1l2b (102926598): polyadenylate-binding protein [K13126]
Srrm1 (102918755): serine/arginine repetitive matrix protein 1 [K13171]
102922074: serine/arginine repetitive matrix protein 1 [K13171]
102908995: mRNA-capping enzyme [K13917; EC 2.7.7.50, 3.6.1.74]
Rngtt (102910213): mRNA-capping enzyme [K13917; EC 2.7.7.50, 3.6.1.74]
Nxf1 (102928288): nuclear RNA export factor [K14284]
Nxt2 (102910711): NTF2-related export protein 1/2 [K14285]
Nxt1 (102915485): NTF2-related export protein 1/2 [K14285]
Pym1 (102904779): partner of Y14 and mago [K14294]
Casc3 (102904707): protein CASC3 [K14323]
Sap18 (102903840): (RefSeq) histone deacetylase complex subunit SAP18 [K14324]
Rnps1 (102905479): RNA-binding protein with serine-rich domain 1 [K14325]
Upf1 (102915296): regulator of nonsense transcripts 1 [K14326; EC 5.6.2.5, 5.6.2.3]
Upf2 (102927386): regulator of nonsense transcripts 2 [K14327]
Upf3a (102909928): regulator of nonsense transcripts 3 [K14328]
Upf3b (102921699): regulator of nonsense transcripts 3 [K14328]
Papolb (102903657): poly(A) polymerase [K14376; EC 2.7.7.19]
Papola (102911643): poly(A) polymerase [K14376; EC 2.7.7.19]
Papolg (102916275): poly(A) polymerase [K14376; EC 2.7.7.19]
Pabpn1 (102925516): polyadenylate-binding protein 2 [K14396]
Pabpn1l (102927446): polyadenylate-binding protein 2 [K14396]
Nudt21 (102909617): cleavage and polyadenylation specificity factor subunit 5 [K14397]
Cpsf6 (102902762): cleavage and polyadenylation specificity factor subunit 6/7 [K14398]
Cpsf7 (102924283): cleavage and polyadenylation specificity factor subunit 6/7 [K14398]
Clp1 (121820825): polyribonucleotide 5'-hydroxyl-kinase [K14399; EC 2.7.1.78]
Pcf11 (102920472): pre-mRNA cleavage complex 2 protein Pcf11 [K14400]
Cpsf2 (102928962): cleavage and polyadenylation specificity factor subunit 2 [K14402]
Cpsf3 (102904101): cleavage and polyadenylation specificity factor subunit 3 [K14403; EC 3.1.27.-]
Cpsf4 (102913938): cleavage and polyadenylation specificity factor subunit 4 [K14404]
Fip1l1 (102925373): pre-mRNA 3'-end-processing factor FIP1 [K14405]
Cstf1 (102906016): cleavage stimulation factor subunit 1 [K14406]
102903043: cleavage stimulation factor subunit 2 [K14407]
Cstf2 (102922796): cleavage stimulation factor subunit 2 [K14407]
Cstf2t (143271854): cleavage stimulation factor subunit 2 [K14407]
Cstf3 (102908215): cleavage stimulation factor subunit 3 [K14408]
Smg7 (102915057): protein SMG7 [K14409]
Dazap1 (102904340): RNA-binding protein Musashi [K14411]
Msi2 (102909862): RNA-binding protein Musashi [K14411]
Hbs1l (102926828): elongation factor 1 alpha-like protein [K14416]
Wdr82 (102910310): (RefSeq) WD repeat-containing protein 82 [K14962]
Wdr33 (102907418): polyadenylation factor subunit 2 [K15542]
Ssu72 (102926673): RNA polymerase II subunit A C-terminal domain phosphatase SSU72 [K15544; EC 3.1.3.16]
102922019: ATP-dependent RNA helicase DDX19/DBP5 [K18655; EC 5.6.2.7]
Ddx19a (102922329): ATP-dependent RNA helicase DDX19/DBP5 [K18655; EC 5.6.2.7]
Gle1 (102906832): nucleoporin GLE1 [K18723]
Tardbp (102905969): TAR DNA-binding protein 43 [K23600]
